Organism: Actinidia chinensis
Source: MapMan bin assignment (PLAZA 5.0)

Genes assigned to this bin (8):
Actinidia35781, Actinidia08121, Actinidia06607, Actinidia18439, Actinidia36132, Actinidia28660, Actinidia20066, Actinidia11913

MapMan bin: Protein homeostasis > ubiquitin-proteasome system > ubiquitin-fold protein conjugation > ubiquitin conjugation (ubiquitylation) > polyubiquitination > ligating E3 protein (RGLG)
Identifier: 19.2.2.1.5.2
Parent bin: Protein homeostasis > ubiquitin-proteasome system > ubiquitin-fold protein conjugation > ubiquitin conjugation (ubiquitylation) > polyubiquitination
